MapMan bin: Photosynthesis > photophosphorylation > linear electron flow > ferredoxin-NADP reductase (FNR) activity > FNR membrane-tethering
Species: Elaeis guineensis
Database: MapMan bin assignment (PLAZA 5.0)
Identifier: 1.1.5.2.2
Parent bin: Photosynthesis > photophosphorylation > linear electron flow > ferredoxin-NADP reductase (FNR) activity
Child terms with annotated genes: Photosynthesis > photophosphorylation > linear electron flow > ferredoxin-NADP reductase (FNR) activity > FNR membrane-tethering > FNR-recruitment protein (TROL) (1); Photosynthesis > photophosphorylation > linear electron flow > ferredoxin-NADP reductase (FNR) activity > FNR membrane-tethering > FNR-interacting protein (TIC62) (1)

Photosynthesis > photophosphorylation > linear electron flow > ferredoxin-NADP reductase (FNR) activity > FNR membrane-tethering > FNR-recruitment protein (TROL) (1):
- p5.00_sc00001_p0319

Photosynthesis > photophosphorylation > linear electron flow > ferredoxin-NADP reductase (FNR) activity > FNR membrane-tethering > FNR-interacting protein (TIC62) (1):
- p5.00_sc00366_p0001
